Organism: Prunella himalayana. Proteins placed by automatic annotation (unreviewed entries).

Member: medium-chain acyl-CoA dehydrogenase (EC 1.3.8.7). Genes: Acadm_1 (PRUHIM_R14665, A0A7K5RE34)
  hexanoyl-CoA + oxidized [electron-transfer flavoprotein] + H(+) = (2E)-hexenoyl-CoA + reduced [electron-transfer flavoprotein] [RHEA:43464]
  oxidized [electron-transfer flavoprotein] + hexadecanoyl-CoA + H(+) = (2E)-hexadecenoyl-CoA + reduced [electron-transfer flavoprotein] [RHEA:43448]
  tetradecanoyl-CoA + oxidized [electron-transfer flavoprotein] + H(+) = (2E)-tetradecenoyl-CoA + reduced [electron-transfer flavoprotein] [RHEA:47316]
  dodecanoyl-CoA + oxidized [electron-transfer flavoprotein] + H(+) = (2E)-dodecenoyl-CoA + reduced [electron-transfer flavoprotein] [RHEA:47296]
  a medium-chain 2,3-saturated fatty acyl-CoA + oxidized [electron-transfer flavoprotein] + H(+) = a medium-chain (2E)-enoyl-CoA + reduced [electron-transfer flavoprotein] [RHEA:14477]
  pentanoyl-CoA + oxidized [electron-transfer flavoprotein] + H(+) = (2E)-pentenoyl-CoA + reduced [electron-transfer flavoprotein] [RHEA:43456]
  decanoyl-CoA + oxidized [electron-transfer flavoprotein] + H(+) = (2E)-decenoyl-CoA + reduced [electron-transfer flavoprotein] [RHEA:48176]
  octanoyl-CoA + oxidized [electron-transfer flavoprotein] + H(+) = (2E)-octenoyl-CoA + reduced [electron-transfer flavoprotein] [RHEA:48180]
Member: long-chain-acyl-CoA dehydrogenase (EC 1.3.8.8). Genes: Acadl (PRUHIM_R00805, A0A7K5QYC2)
  hexanoyl-CoA + oxidized [electron-transfer flavoprotein] + H(+) = (2E)-hexenoyl-CoA + reduced [electron-transfer flavoprotein] [RHEA:43464]
  tetradecanoyl-CoA + oxidized [electron-transfer flavoprotein] + H(+) = (2E)-tetradecenoyl-CoA + reduced [electron-transfer flavoprotein] [RHEA:47316]
  oxidized [electron-transfer flavoprotein] + hexadecanoyl-CoA + H(+) = (2E)-hexadecenoyl-CoA + reduced [electron-transfer flavoprotein] [RHEA:43448]
  dodecanoyl-CoA + oxidized [electron-transfer flavoprotein] + H(+) = (2E)-dodecenoyl-CoA + reduced [electron-transfer flavoprotein] [RHEA:47296]
  decanoyl-CoA + oxidized [electron-transfer flavoprotein] + H(+) = (2E)-decenoyl-CoA + reduced [electron-transfer flavoprotein] [RHEA:48176]
  octanoyl-CoA + oxidized [electron-transfer flavoprotein] + H(+) = (2E)-octenoyl-CoA + reduced [electron-transfer flavoprotein] [RHEA:48180]
  a long-chain 2,3-saturated fatty acyl-CoA + oxidized [electron-transfer flavoprotein] + H(+) = a long-chain (2E)-enoyl-CoA + reduced [electron-transfer flavoprotein] [RHEA:17721]
  eicosanoyl-CoA + oxidized [electron-transfer flavoprotein] + H(+) = (2E)-eicosenoyl-CoA + reduced [electron-transfer flavoprotein] [RHEA:47236]
  octadecanoyl-CoA + oxidized [electron-transfer flavoprotein] + H(+) = (2E)-octadecenoyl-CoA + reduced [electron-transfer flavoprotein] [RHEA:47240]
  oxidized [electron-transfer flavoprotein] + (9Z)-octadecenoyl-CoA + H(+) = (2E,9Z)-octadecadienoyl-CoA + reduced [electron-transfer flavoprotein] [RHEA:47300]
  (5Z)-tetradecenoyl-CoA + oxidized [electron-transfer flavoprotein] + H(+) = (2E,5Z)-tetradecadienoyl-CoA + reduced [electron-transfer flavoprotein] [RHEA:47448]
  docosanoyl-CoA + oxidized [electron-transfer flavoprotein] + H(+) = (2E)-docosenoyl-CoA + reduced [electron-transfer flavoprotein] [RHEA:47228]
  tetracosanoyl-CoA + oxidized [electron-transfer flavoprotein] + H(+) = (2E)-tetracosenoyl-CoA + reduced [electron-transfer flavoprotein] [RHEA:47232]

Pathway: mitochondrial fatty acid beta-oxidation (lipid metabolism) in Prunella himalayana.
